Menaquinone biosynthesis in Salibacterium salarium

Class: Quinol/quinone metabolism. Proteins placed by automatic annotation (unreviewed entries).

Sub-pathway: menaquinol from 1,4-dihydroxy-2-naphthoate
Step 2 of 2: demethylmenaquinone methyltransferase (EC 2.1.1.163). Genes: menG (D7Z54_09005, A0A3R9PM29), menG (D7Z54_10920, A0A428N5A8)
  a 2-demethylmenaquinol + S-adenosyl-L-methionine = a menaquinol + S-adenosyl-L-homocysteine + H(+) [RHEA:42640]

Not placed at a step:
Member: futalosine hydrolase (EC 3.2.2.26). Genes: mqnB (D7Z54_02800, A0A3R9QNG3)
  futalosine + H2O = dehypoxanthine futalosine + hypoxanthine [RHEA:25904]
Member: aminodeoxyfutalosine synthase (EC 2.5.1.120). Genes: mqnE (D7Z54_06130, A0A3R9P973), mqnE (D7Z54_06135, A0A3R9RFA7), mqnE (D7Z54_33440, A0A428MSA6)
  3-[(1-carboxyvinyl)-oxy]benzoate + S-adenosyl-L-methionine + H2O = 6-amino-6-deoxyfutalosine + hydrogencarbonate + L-methionine + H(+) [RHEA:33075]
Member: cyclic dehypoxanthinyl futalosine synthase (EC 1.21.98.1). Genes: mqnC (D7Z54_13230, A0A3R9QLF2)
  dehypoxanthine futalosine + S-adenosyl-L-methionine = cyclic dehypoxanthinylfutalosinate + 5'-deoxyadenosine + L-methionine + H(+) [RHEA:33083]
Member: 5,8-dihydroxy-2-naphthoate synthase (EC 4.1.99.29). Genes: mqnD (D7Z54_15970, A0A3R9Q2U4), mqnD (D7Z54_02805, A0A3R9WW46)
  cyclic dehypoxanthinylfutalosinate = 1,4-dihydroxy-6-naphthoate + dihydroxyacetone [RHEA:33087]
Member: chorismate dehydratase (EC 4.2.1.151). Genes: mqnA (D7Z54_10905, A0A3R9QMA4), mqnA (D7Z54_08990, A0A428N5P9)
  chorismate = 3-[(1-carboxyvinyl)-oxy]benzoate + H2O [RHEA:40051]
Other members. Genes: D7Z54_25720 (A0A3R9P3Y8), D7Z54_26615 (A0A3R9P4S7)
